# AMINOACYL-TRNA_BIOSYNTHESIS

Organism: Gossypium arboreum
Source: PlantGSEA

ko00970 Aminoacyl-tRNA biosynthesis

Genes (45):
Cotton_A_00280, Cotton_A_00559, Cotton_A_00604, Cotton_A_01290, Cotton_A_01449, Cotton_A_01717, Cotton_A_03778, Cotton_A_04970, Cotton_A_05174, Cotton_A_05601, Cotton_A_05785, Cotton_A_08887, Cotton_A_08954, Cotton_A_09401, Cotton_A_10102, Cotton_A_10607, Cotton_A_14465, Cotton_A_14471, Cotton_A_14533, Cotton_A_15091, Cotton_A_15209, Cotton_A_16345, Cotton_A_16375, Cotton_A_16601, Cotton_A_16743,
Cotton_A_17613, Cotton_A_18076, Cotton_A_21323, Cotton_A_21497, Cotton_A_22109, Cotton_A_22253, Cotton_A_22340, Cotton_A_22425, Cotton_A_24947, Cotton_A_25335, Cotton_A_25365, Cotton_A_26518, Cotton_A_26611, Cotton_A_27253, Cotton_A_28172, Cotton_A_29462, Cotton_A_35072, Cotton_A_36000, Cotton_A_36799, Cotton_A_37881
